A KEGG organism pathway
Organism: Aminobacter sp. MSH1 (Prokaryotes > Bacteria > Alphaproteobacteria > Aminobacter)
The steps and any description are KEGG's general ones. This genome's genes are matched to them by orthology.

## Genes
- ligA (CO731_02800): DNA ligase [K01972; EC 6.5.1.2]
- dnaC_1 (CO731_00851): Replicative DNA helicase [K02314; EC 5.6.2.3]
- dnaC_2 (CO731_04217): Replicative DNA helicase [K02314; EC 5.6.2.3]
- dnaG (CO731_02542): DNA primase [K02316; EC 2.7.7.101]
- polA (CO731_00251): DNA polymerase I [K02335; EC 2.7.7.7]
- dnaE1 (CO731_03657): DNA polymerase III subunit alpha [K02337; EC 2.7.7.7]
- dnaN (CO731_00002): DNA polymerase III subunit beta [K02338; EC 2.7.7.7]
- CO731_04195: DNA polymerase III subunit chi [K02339; EC 2.7.7.7]
- CO731_00939: DNA polymerase III subunit delta [K02340; EC 2.7.7.7]
- dnaX_1 (CO731_03513): DNA polymerase III subunit gamma\/tau [K02341; EC 2.7.7.7]
- dnaQ (CO731_00925): DNA polymerase III subunit epsilon [K02342; EC 2.7.7.7]
- polC_1 (CO731_02801): DNA polymerase III PolC-type [K02342; EC 2.7.7.7]
- polC_2 (CO731_04655): DNA polymerase III PolC-type [K02342; EC 2.7.7.7]
- dnaX_2 (CO731_05238): DNA polymerase III subunit tau [K02343; EC 2.7.7.7]
- ssb_1 (CO731_03419): single-strand DNA-binding protein [K03111]
- ssb_2 (CO731_04895): single-strand DNA-binding protein [K03111]
- ssb_3 (CO731_05675): single-strand DNA-binding protein [K03111]
- rnhA_1 (CO731_04550): Ribonuclease HI [K03469; EC 3.1.26.4]
- rnhA_2 (CO731_04970): Ribonuclease HI [K03469; EC 3.1.26.4]
- rnhB (CO731_04612): Ribonuclease HII [K03470; EC 3.1.26.4]

Name of this pathway: DNA replication - Aminobacter sp. MSH1
KEGG pathway amih03030
Class: Genetic Information Processing > Replication and repair

A complex network of interacting proteins and enzymes is required for DNA replication. Generally, DNA replication follows a multistep enzymatic pathway. At the DNA replication fork, a DNA helicase (DnaB or MCM complex) precedes the DNA synthetic machinery and unwinds the duplex parental DNA in cooperation with the SSB or RPA. On the leading strand, replication occurs continuously in a 5 to 3 direction, whereas on the lagging strand, DNA replication occurs discontinuously by synthesis and joining of short Okazaki fragments. In prokaryotes, the leading strand replication apparatus consists of a DNA polymerase (pol III core), a sliding clamp (beta), and a clamp loader (gamma delta complex). The DNA primase (DnaG) is needed to form RNA primers. Normally, during replication of the lagging-strand DNA template, an RNA primer is removed either by an RNase H or by the 5 to 3 exonuclease activity of DNA pol I, and the DNA ligase joins the Okazaki fragments. In eukaryotes, three DNA polymerases (alpha, delta, and epsilon) have been identified. DNA primase forms a permanent complex with DNA polymerase alpha. PCNA and RFC function as a clamp and a clamp loader. FEN 1 and RNase H1 remove the RNA from the Okazaki fragments and DNA ligase I joins the DNA.
